A KEGG organism pathway
Organism: Streptomyces coralus (Prokaryotes > Bacteria > Actinomycetota > Streptomyces)
Derived from the reference map by orthology, which does not show that the pathway is active here.

## Reactions
- 2-Hydroxycyclohexane-1-carbonyl-CoA => 2-Oxocyclohexane-1-carbonyl-CoA. 2-Hydroxycyclohexane-1-carbonyl-CoA + NAD+ <=> 2-Oxocyclohexane-1-carbonyl-CoA + NADH + H+ (R05582, EC 1.1.1.-). Catalysed by 2-hydroxycyclohexanecarboxyl-CoA dehydrogenase: QU709_44480.
- 2-Oxo-2,3-dihydrofuran-5-acetate => 3-Oxoadipate. 2-Oxo-2,3-dihydrofuran-5-acetate + H2O <=> 3-Oxoadipate (R02991, EC 3.1.1.24). Catalysed by 3-oxoadipate enol-lactonase / 4-carboxymuconolactone decarboxylase: pcaD (QU709_05055), pcaC (QU709_07465).
- Cyclohexane-1-carboxylate => trans-4-Hydroxycyclohexanecarboxylate. Cyclohexane-1-carboxylate + 2 Reduced ferredoxin + Oxygen + 2 H+ <=> trans-4-Hydroxycyclohexanecarboxylate + 2 Oxidized ferredoxin + H2O (R13327, EC 1.14.15.40). Catalysed by 3-phenylpropionate/trans-cinnamate dioxygenase ferredoxin reductase component: QU709_02960, QU709_05455, QU709_06680, QU709_29200, QU709_32245, QU709_37465; ferredoxin, 2Fe-2S: QU709_06675.
- 4-Hydroxy-2-oxopentanoate => Acetaldehyde + Pyruvate. Acetaldehyde + Pyruvate <=> 4-Hydroxy-2-oxopentanoate (R00750, EC 4.1.3.39). Catalysed by 4-hydroxy 2-oxovalerate aldolase: QU709_09140.
- 2-Hydroxymuconate semialdehyde => 2-Hydroxymuconate. 2-Hydroxymuconate semialdehyde + NAD+ + H2O <=> 2-Hydroxymuconate + NADH + H+ (R02762, EC 1.2.1.85). Catalysed by aminomuconate-semialdehyde/2-hydroxymuconate-6-semialdehyde dehydrogenase: QU709_02950.
- 2-Hydroxymuconate <=> gamma-Oxalocrotonate (R03966, EC 5.3.2.6). Catalysed by 4-oxalocrotonate tautomerase: dmpI (QU709_07740).
- Benzene-1,2,4-triol => 3-Hydroxy-cis,cis-muconate. Benzene-1,2,4-triol + Oxygen <=> 3-Hydroxy-cis,cis-muconate (R04061, EC 1.13.11.37). Catalysed by hydroxyquinol 1,2-dioxygenase: QU709_05345, QU709_40795.
- 2-Maleylacetate => 3-Oxoadipate. 3-Oxoadipate + NAD+ <=> 2-Maleylacetate + NADH + H+ (R02988, EC 1.3.1.32). Catalysed by maleylacetate reductase: QU709_05340, QU709_40800.
- 3-Oxoadipyl-CoA => Succinyl-CoA + Acetyl-CoA. Succinyl-CoA + Acetyl-CoA <=> CoA + 3-Oxoadipyl-CoA (R00829, EC 2.3.1.16). Catalysed by acetyl-CoA acyltransferase: QU709_09355, QU709_30825, QU709_32720, QU709_37140, QU709_44395.
- 2-Maleylacetate => 3-Oxoadipate. 3-Oxoadipate + NADP+ <=> 2-Maleylacetate + NADPH + H+ (R02989, EC 1.3.1.32). Catalysed by maleylacetate reductase: QU709_05340, QU709_40800.
- 3,4-Dihydroxybenzoate => 3-Carboxy-cis,cis-muconate. 3,4-Dihydroxybenzoate + Oxygen <=> 3-Carboxy-cis,cis-muconate (R01631, EC 1.13.11.3). Catalysed by protocatechuate 3,4-dioxygenase, alpha subunit: pcaG (QU709_05045); protocatechuate 3,4-dioxygenase, beta subunit: pcaH (QU709_05040).
- 3-Carboxy-cis,cis-muconate => 2-Carboxy-2,5-dihydro-5-oxofuran-2-acetate. 2-Carboxy-2,5-dihydro-5-oxofuran-2-acetate <=> 3-Carboxy-cis,cis-muconate (R03307, EC 5.5.1.2). Catalysed by 3-carboxy-cis,cis-muconate cycloisomerase: pcaB (QU709_05050).
- 2-Carboxy-2,5-dihydro-5-oxofuran-2-acetate <=> 2-Oxo-2,3-dihydrofuran-5-acetate. 2-Carboxy-2,5-dihydro-5-oxofuran-2-acetate <=> 2-Oxo-2,3-dihydrofuran-5-acetate + CO2 (R03470, EC 4.1.1.44). Catalysed by 4-carboxymuconolactone decarboxylase: QU709_35705, QU709_39270, QU709_44475; 3-oxoadipate enol-lactonase / 4-carboxymuconolactone decarboxylase: pcaD, pcaC.
- Parapyruvate => Pyruvate. Parapyruvate <=> 2 Pyruvate (R00008, EC 4.1.3.17). Catalysed by 4-hydroxy-4-methyl-2-oxoglutarate aldolase: QU709_04035, QU709_22950.
- 4-Hydroxybenzoate <=> 3,4-Dihydroxybenzoate. 4-Hydroxybenzoate + Oxygen + NADPH + H+ <=> 3,4-Dihydroxybenzoate + NADP+ + H2O (R01298, EC 1.14.13.2). Catalysed by p-hydroxybenzoate 3-monooxygenase: QU709_25430, QU709_37230.
- 3-Hydroxypimeloyl-CoA => 3-Oxopimeloyl-CoA. 3-Hydroxypimeloyl-CoA + NAD+ <=> 3-Oxopimeloyl-CoA + NADH + H+ (R05305, EC 1.1.1.35). Catalysed by 3-hydroxyacyl-CoA dehydrogenase / enoyl-CoA hydratase / 3-hydroxybutyryl-CoA epimerase: QU709_04850.
- 3-Oxopimeloyl-CoA => Glutaryl-CoA. 3-Oxopimeloyl-CoA + CoA <=> Glutaryl-CoA + Acetyl-CoA (R05586, EC 2.3.1.16). Catalysed by acetyl-CoA acyltransferase: QU709_09355, QU709_30825, QU709_32720, QU709_37140, QU709_44395.
- Glutaryl-CoA => Crotonoyl-CoA. Glutaryl-CoA + Electron-transferring flavoprotein <=> Crotonoyl-CoA + Reduced electron-transferring flavoprotein + CO2 (R02488, EC 1.3.8.6). Catalysed by glutaryl-CoA dehydrogenase: QU709_01640, QU709_34585, QU709_39000, QU709_45700.
- Crotonoyl-CoA => (S)-3-Hydroxybutanoyl-CoA. (S)-3-Hydroxybutanoyl-CoA <=> Crotonoyl-CoA + H2O (R03026, EC 4.2.1.17). Catalysed by enoyl-CoA hydratase: QU709_12165; 3-hydroxyacyl-CoA dehydrogenase / enoyl-CoA hydratase / 3-hydroxybutyryl-CoA epimerase: QU709_04850.
- (S)-3-Hydroxybutanoyl-CoA => Acetoacetyl-CoA. (S)-3-Hydroxybutanoyl-CoA + NADP+ <=> Acetoacetyl-CoA + NADPH + H+ (R01976, EC 1.1.1.157). Catalysed by 3-hydroxybutyryl-CoA dehydrogenase: QU709_01625, QU709_07130, QU709_12680, QU709_20800, QU709_35665, QU709_39005.
- Acetoacetyl-CoA => Acetyl-CoA. 2 Acetyl-CoA <=> CoA + Acetoacetyl-CoA (R00238, EC 2.3.1.16, 2.3.1.9). Catalysed by acetyl-CoA C-acetyltransferase: QU709_30825, QU709_32720, QU709_04855, QU709_12600, QU709_25455, QU709_42810, QU709_44670; acetyl-CoA acyltransferase: QU709_09355, QU709_30825, QU709_32720, QU709_37140, QU709_44395.
- 2,3-Dihydroxybenzoate => Catechol. 2,3-Dihydroxybenzoate <=> Catechol + CO2 (R00821, EC 4.1.1.46). Catalysed by 2,3-dihydroxybenzoate decarboxylase: QU709_05335.
- (1E)-4-Oxobut-1-ene-1,2,4-tricarboxylate => 4-Carboxy-4-hydroxy-2-oxoadipate. 4-Carboxy-4-hydroxy-2-oxoadipate <=> (1E)-4-Oxobut-1-ene-1,2,4-tricarboxylate + H2O (R04478, EC 4.2.1.83). Catalysed by 4-oxalomesaconate hydratase: QU709_04040.
- 4-Carboxy-4-hydroxy-2-oxoadipate <=> Oxaloacetate + Pyruvate (R00350, EC 4.1.3.17). Catalysed by 4-hydroxy-4-methyl-2-oxoglutarate aldolase: QU709_04035, QU709_22950.
- (1E)-4-Oxobut-1-ene-1,2,4-tricarboxylate <=> (1E,3E)-4-Hydroxybuta-1,3-diene-1,2,4-tricarboxylate (R07839, EC 5.3.2.8). Catalysed by 4-oxalomesaconate tautomerase: QU709_04030.

The pathway described above: Benzoate degradation - Streptomyces coralus
KEGG pathway scoa00362
Class: Metabolism > Xenobiotics biodegradation and metabolism
